# Predicted complex RASL11A-TIGIT
Organism: Homo sapiens
Complex Portal accession: CPX-15598

Components:
TIGIT (T-cell immunoreceptor with Ig and ITIM domains, UniProt Q495A1)
RASL11A (Ras-like protein family member 11A, UniProt Q6T310)

hu.MAP: huMAP3_05682.1
Evidence: machine learning method evidence used in automatic assertion (ECO:0008004)